EMBL GEMs Halomonas halocynthiae DSM 14573: genome-scale metabolic model of Halomonas halocynthiae DSM 14573
Built automatically with CarveMe from the RefSeq genome (Machado et al. 2018, PMID 30192979).

The model has 1836 reactions, 1341 metabolites and 787 genes. Metabolites by compartment: cytosol 846, periplasm 278, extracellular space 217.
The model file names no subsystems; reactions are grouped by the subsystem or pathway that their identifiers have in BiGG, VMH, KEGG or MetaCyc, so a group may be only a fragment of its pathway.

Subsystems (reactions, genes):
- Exchange and demand reactions: 214, 0
- Glycerophospholipid metabolism: 174, 23
- Transport, Outer Membrane Porin: 156, 5
- Transport, Inner Membrane: 147, 69
- Cofactor and Prosthetic Group Biosynthesis: 132, 117
- Cell Envelope Biosynthesis: 124, 47
- Nucleotide Salvage Pathway: 75, 35
- Alternate Carbon Metabolism: 62, 49
- Transport: 56, 69
- Membrane Lipid Metabolism: 54, 30
- Inorganic Ion Transport and Metabolism: 43, 33
- Arginine and proline metabolism: 32, 33
- Murein Recycling: 31, 18
- Transport, extracellular: 31, 25
- Lipopolysaccharide Biosynthesis / Recycling: 31, 21
- Transport, Outer Membrane: 30, 13
- PHAs Metabolism: 24, 2
- Oxidative Phosphorylation: 24, 35
- Purine and Pyrimidine Biosynthesis: 22, 18
- Tyrosine, Tryptophan, and Phenylalanine Metabolism: 20, 23
- Valine, leucine, and isoleucine metabolism: 19, 15
- Reactions with no subsystem: 17, 11
- Lysine metabolism: 16, 9
- Methionine Metabolism: 15, 15
- Citric Acid Cycle: 13, 18
- Cysteine Metabolism: 13, 17
- Threonine and Lysine Metabolism: 12, 14
- Glycolysis / Gluconeogenesis: 11, 15
- Murein Biosynthesis: 11, 7
- Histidine metabolism: 10, 13
- Membrane Metabolism: 10, 1
- Pyruvate metabolism: 9, 13
- Folate Metabolism: 9, 10
- 4 hydroxyphenylacetate catabolism: 8, 4
- Aromatic Compounds Degradation, B Ketoadipate pathway: 7, 6
- Alanine and Aspartate Metabolism: 7, 11
- Glycine and Serine Metabolism: 7, 10
- Anaplerotic Reactions: 7, 8
- Carbohydrates and related molecules: 6, 3
- Pentose phosphate pathway: 6, 5
- Lipids: 5, 3
- Sulfur metabolism: 5, 4
- Nitrogen metabolism: 5, 3
- Valine, leucine and isoleucine degradation: 5, 3
- Glutamate metabolism: 5, 7
- NAD Metabolism: 5, 2
- Phosphate and sulfur: 4, 2
- Methylglyoxal Metabolism: 4, 5
- Aromatic Acid Breakdown: 3, 4
- Fatty Acid Degradation: 3, 5
- Propanoate metabolism: 3, 4
- Butanoate metabolism: 3, 2
- Purine metabolism: 3, 1
- Nucleotides: 3, 3
- Folate biosynthesis: 3, 3
- Fatty acid activation: 3, 2
- Glyoxylate and dicarboxylate metabolism: 3, 3
- Glyoxylate Metabolism: 3, 2
- Glycine, serine, alanine, and threonine metabolism: 3, 2
- Tyrosine metabolism: 2, 1
- Vitamins and Cofactor Biosynthesis: 2, 2
- Nucleotides and nucleic acids: 2, 2
- TCA cycle: 2, 3
- ATP-driven transport: 2, 4
- Glycine, serine and threonine metabolism: 2, 2
- Alternate Carbon and Nitrogen source, Amines and Polyamines Metabolism: 2, 2
- Aromatic Compound degradation: 2, 0
- Other Amino Acid Metabolism: 2, 3
- Putative Transporters: 2, 2
- Pyrimidine metabolism: 2, 1
- Riboflavin metabolism: 2, 3
- Fatty Acid Metabolism: 2, 0
- Galactose metabolism: 2, 0
- Amino acids and related molecules: 2, 1
- Biomass and maintenance functions: 2, 3
- Amino Acid Metabolism: 2, 2
- Gluconeogenesis: 2, 2
- Pentose and glucuronate interconversions: 2, 1
- 1 2 Propanediol Catabolism: 1, 0
- Benzoate degradation: 1, 2
- Aminosugars metabolism: 1, 1
- Carbohydrate Metabolism: 1, 0
- IMP Biosynthesis: 1, 2
- Redox Metabolism: 1, 1
- Transport, ABC system: 1, 2
- Fatty acid synthesis: 1, 0
- Energy Metabolism: 1, 0
- Membrane bioenergetics: 1, 0
- Glycerolipid metabolism: 1, 1
- Terpenoid backbone biosynthesis: 1, 1
- Channel-type facilitator: 1, 5
- Fructose and mannose metabolism: 1, 1
- Polyprenyl Metabolism: 1, 1
- Photosynthesis: 1, 1
- Nicotinate and nicotinamide metabolism: 1, 1
- Other: 1, 0
- Nitrite metabolism: 1, 1
- Central Metabolism: 1, 5
- Glutathione metabolism: 1, 0
- ORN transport: 1, 4
- Respiration: 1, 1
- Vitamin B6 metabolism: 1, 1
- Pyridoxine Metabolism: 1, 1
- Alternate Carbon source: 1, 0
- Alanine, aspartate and glutamate metabolism: 1, 1
- Oxidoreduction of electron transfer metabolites: 1, 1
- SUCC transport: 1, 1
- Cofactor and Prosthetic Group Metabolism: 1, 4
- Thiamine metabolism: 1, 1
- Tryptophan metabolism: 1, 2

Biomass reaction Biomass reaction: 0.000215957 10-Formyltetrahydrofolate + 0.497466 L-Alanine + 0.000215957 S-Adenosyl-L-methionine + 0.286451 L-Arginine + 0.233442 L-Asparagine + 0.233442 L-Aspartate + 52.4155 ATP + 0.00504062 Calcium + 0.00504062 Chloride + 0.000557809 Coenzyme A + 9.68419e-05 Co2+ + 0.129292 CTP + 0.000686609 Cu2+ + 0.0886878 L-Cysteine + 0.0253397 DATP + 0.0261638 DCTP + 0.0261638 DGTP + 0.0253397 DTTP + 0.000215957 Flavin adenine dinucleotide oxidized + 0.00650293 Fe2+ + 0.00756142 Fe3+ + 0.254849 L-Glutamine + 0.254849 L-Glutamate + 0.59329 Glycine + 0.208303 GTP + 47.0666 H2O + 0.0917461 L-Histidine + 0.281354 L-Isoleucine + 0.189029 Potassium + 0.436303 L-Leucine + 0.332324 L-Lysine + 0.148832 L-Methionine + 0.00840103 Magnesium + 0.000215957 5,10-Methylenetetrahydrofolate + 0.000669178 Mn2+ + 9.68419e-05 Menaquinol 8 + 0.00177318 Nicotinamide adenine dinucleotide + 0.000432883 Nicotinamide adenine dinucleotide phosphate + 0.179414 L-Phenylalanine + 0.214074 L-Proline + 0.000215957 Pyridoxal 5'-phosphate + 0.000215957 Riboflavin + 0.208977 L-Serine + 0.004201 Sulfate + 0.000215957 5,6,7,8-Tetrahydrofolate + 0.000215957 Thiamine diphosphate + 0.245675 L-Threonine + 0.0550478 L-Tryptophan + 0.133541 L-Tyrosine + 0.0968419 Undecaprenyl-diphospho-N-acetylmuramoyl-(N-acetylglucosamine)-L-ala-D-glu-meso-2,6-diaminopimeloyl-D-ala-D-ala + 0.139553 UTP + 0.409798 L-Valine + 0.000330231 Zinc => 52.2462 ADP + 52.2462 H+ + 52.242 Phosphate + 0.749462 Diphosphate